Organism: Antrodiella citrinella. Proteins placed by automatic annotation (unreviewed entries).

Sub-pathway: AMP from adenine
Step 1 of 1: adenine phosphoribosyltransferase (EC 2.4.2.7). Genes: EUX98_g429 (A0A4S4N5P7)
  AMP + diphosphate = 5-phospho-alpha-D-ribose 1-diphosphate + adenine [RHEA:16609]

Sub-pathway: AMP from adenosine
Step 1 of 1: adenosine kinase (EC 2.7.1.20). Genes: EUX98_g3968 (A0A4S4MV89)
  adenosine + ATP = AMP + ADP + H(+) [RHEA:20824]

Pathway: AMP biosynthesis via salvage pathway (purine metabolism) in Antrodiella citrinella.
